Fatty acid biosynthesis in Amycolatopsis endophytica

Class: Lipid metabolism. Proteins placed by automatic annotation (unreviewed entries).

Member: beta-ketoacyl-[acyl-carrier-protein] synthase III (EC 2.3.1.180). Genes: fabH (HNR02_003549, A0A853B6S9)
  malonyl-[ACP] + acetyl-CoA + H(+) = 3-oxobutanoyl-[ACP] + CO2 + CoA [RHEA:12080]
Member: beta-ketoacyl-[acyl-carrier-protein] synthase III (EC 2.3.1.180); branched-chain beta-ketoacyl-[acyl-carrier-protein] synthase (EC 2.3.1.300). Genes: fabH (HNR02_001507, A0A853B015)
  malonyl-[ACP] + acetyl-CoA + H(+) = 3-oxobutanoyl-[ACP] + CO2 + CoA [RHEA:12080]
  2-methylpropanoyl-CoA + malonyl-[ACP] + H(+) = 4-methyl-3-oxopentanoyl-[ACP] + CO2 + CoA [RHEA:42268]
  3-methylbutanoyl-CoA + malonyl-[ACP] + H(+) = 5-methyl-3-oxohexanoyl-[ACP] + CO2 + CoA [RHEA:42272]
  (2S)-2-methylbutanoyl-CoA + malonyl-[ACP] + H(+) = (4S)-4-methyl-3-oxohexanoyl-[ACP] + CO2 + CoA [RHEA:42276]
Member: beta-ketoacyl-[acyl-carrier-protein] synthase I (EC 2.3.1.41); beta-ketoacyl-[acyl-carrier-protein] synthase II (EC 2.3.1.179). Genes: HNR02_003547 (A0A853B628)
  a fatty acyl-[ACP] + malonyl-[ACP] + H(+) = a 3-oxoacyl-[ACP] + holo-[ACP] + CO2 [RHEA:22836]
  (9Z)-hexadecenoyl-[ACP] + malonyl-[ACP] + H(+) = 3-oxo-(11Z)-octadecenoyl-[ACP] + holo-[ACP] + CO2 [RHEA:55040]
Other members. Genes: acpP (HNR02_003548, A0A853B5Y4)
